# Glycine, serine and threonine metabolism - Akkermansia massiliensis
KEGG pathway amak00260
Organism: Akkermansia massiliensis (Prokaryotes > Bacteria > Verrucomicrobiota > Akkermansia)
The steps and any description are KEGG's general ones. This genome's genes are matched to them by orthology.
Class: Metabolism > Amino acid metabolism

Serine is derived from 3-phospho-D-glycerate, an intermediate of glycolysis, and glycine is derived from serine. Threonine is an essential amino acid, which animals cannot synthesize. In bacteria and plants, threonine is derived from aspartate.

Glycine cleavage system (module M00621, complete in this genome)
(1) Glycine + Lipoylprotein <=> [Protein]-S8-aminomethyldihydrolipoyllysine + CO2 (R03425, EC 1.4.4.2). Catalysed by glycine cleavage system P protein (glycine dehydrogenase): gcvP (J5W79_02735).
(2) [Protein]-S8-aminomethyldihydrolipoyllysine + Tetrahydrofolate <=> Dihydrolipoylprotein + 5,10-Methylenetetrahydrofolate + Ammonia (R04125, EC 2.1.2.10). Catalysed by glycine cleavage system T protein (aminomethyltransferase): gcvT (J5W79_02725).
(3) Dihydrolipoylprotein => Lipoylprotein. Dihydrolipoylprotein + NAD+ <=> Lipoylprotein + NADH + H+ (R03815, EC 1.8.1.4). Catalysed by dihydrolipoyl dehydrogenase: lpdA (J5W79_09875).
(4) From the substrate of step 2: Glycine + Tetrahydrofolate => Ammonia + 5,10-Methylenetetrahydrofolate. Glycine + Tetrahydrofolate + NAD+ <=> 5,10-Methylenetetrahydrofolate + Ammonia + CO2 + NADH + H+ (R01221, EC 1.4.1.27). Catalysed by glycine cleavage system P protein (glycine dehydrogenase): gcvP; dihydrolipoyl dehydrogenase: lpdA; glycine cleavage system T protein (aminomethyltransferase): gcvT; glycine cleavage system H protein: gcvH (J5W79_02730).

Threonine biosynthesis, aspartate => homoserine => threonine (module M00018, partly present)
(1) L-Aspartate => 4-Phospho-L-aspartate. ATP + L-Aspartate <=> ADP + 4-Phospho-L-aspartate (R00480, EC 2.7.2.4). Catalysed by aspartate kinase: J5W79_11080.
(2) 4-Phospho-L-aspartate => L-Aspartate 4-semialdehyde. L-Aspartate 4-semialdehyde + Orthophosphate + NADP+ <=> 4-Phospho-L-aspartate + NADPH + H+ (R02291, EC 1.2.1.11). Catalysed by aspartate-semialdehyde dehydrogenase: J5W79_03455.
(3) L-Aspartate 4-semialdehyde <=> L-Homoserine. L-Homoserine + NAD+ <=> L-Aspartate 4-semialdehyde + NADH + H+ (R01773, EC 1.1.1.3). Catalysed by homoserine dehydrogenase: J5W79_11085. Alternatively: L-Homoserine + NADP+ <=> L-Aspartate 4-semialdehyde + NADPH + H+ (R01775, EC 1.1.1.3). Catalysed by homoserine dehydrogenase: J5W79_11085.
(4) L-Homoserine => O-Phospho-L-homoserine. Reaction R01771. No gene is listed for this step.
(5) O-Phospho-L-homoserine => L-Threonine. Reaction R01466. No gene is listed for this step.

Further reactions
* Glycine <=> L-Serine. 5,10-Methylenetetrahydrofolate + Glycine + H2O <=> Tetrahydrofolate + L-Serine (R00945, EC 2.1.2.1). Catalysed by glycine hydroxymethyltransferase: rpiB (J5W79_09545).
* L-Serine => Pyruvate. L-Serine <=> Pyruvate + Ammonia (R00220, EC 4.3.1.17, 4.3.1.19). Catalysed by L-serine dehydratase: J5W79_03445; threonine dehydratase: J5W79_07295.
* 3-Phospho-D-glycerate <=> 3-Phosphonooxypyruvate. 3-Phospho-D-glycerate + NAD+ <=> 3-Phosphonooxypyruvate + NADH + H+ (R01513, EC 1.1.1.95). Catalysed by D-3-phosphoglycerate dehydrogenase / 2-oxoglutarate reductase: J5W79_06585.
* L-Threonine <=> Glycine. L-Threonine <=> Glycine + Acetaldehyde (R00751, EC 4.1.2.48). Catalysed by threonine aldolase: J5W79_04050.
* Glycine <=> L-2-Amino-3-oxobutanoic acid. Acetyl-CoA + Glycine <=> CoA + L-2-Amino-3-oxobutanoic acid (R00371, EC 2.3.1.29). Catalysed by glycine C-acetyltransferase: kbl (J5W79_00610), J5W79_07865.
* Glycine <=> L-Allothreonine. L-Allothreonine <=> Glycine + Acetaldehyde (R06171, EC 4.1.2.48). Catalysed by threonine aldolase: J5W79_04050.
* L-Threonine => 2-Oxobutanoate. L-Threonine <=> 2-Oxobutanoate + Ammonia (R00996, EC 4.3.1.19). Catalysed by threonine dehydratase: J5W79_07295.
* L-Threonine => L-2-Amino-3-oxobutanoic acid. L-Threonine + NAD+ <=> L-2-Amino-3-oxobutanoic acid + NADH + H+ (R01465, EC 1.1.1.103). Catalysed by threonine 3-dehydrogenase: tdh (J5W79_01535).
* L-Serine => Phosphatidylserine. CDP-diacylglycerol + L-Serine <=> CMP + Phosphatidylserine (R01800, EC 2.7.8.8). Catalysed by CDP-diacylglycerol---serine O-phosphatidyltransferase: pssA (J5W79_07795).
* L-Serine => L-Tryptophan. L-Serine + Indoleglycerol phosphate <=> L-Tryptophan + D-Glyceraldehyde 3-phosphate + H2O (R02722, EC 4.2.1.20). Catalysed by tryptophan synthase alpha chain: trpA (J5W79_08855); tryptophan synthase beta chain: trpB (J5W79_08850), trpB (J5W79_09930).
* 2-Phospho-D-glycerate <=> 3-Phospho-D-glycerate (R01518, EC 5.4.2.11, 5.4.2.12). Catalysed by 2,3-bisphosphoglycerate-dependent phosphoglycerate mutase: gpmA (J5W79_06190); 2,3-bisphosphoglycerate-independent phosphoglycerate mutase: J5W79_01975.

Modules complete in this genome
* Glycine cleavage system (M00621)
